AGORA2 Klebsiella oxytoca ERR2221287: Vitamin B12 metabolism
Organism: Klebsiella oxytoca ERR2221287
26 reactions and 19 genes.
Reactions are grouped by the subsystem they have in other AGORA2 strains.

1. Cobinamide adenyltransferase, EC 2.5.1.17
   ATP + Cobinamide + H+ <=> Adenosyl cobinamide + triphosphate(5-)  (cytoplasm)
   Genes: ERR2221287.contigs.RAST.CDS.3040 or ERR2221287.contigs.RAST.CDS.4585

2. Adenosyl cobinamide kinase, EC 2.7.1.156
   Adenosyl cobinamide + ATP => Adenosyl cobinamide phosphate + ADP + H+  (cytoplasm)
   Genes: ERR2221287.contigs.RAST.CDS.2016 or ERR2221287.contigs.RAST.CDS.3741

3. Adenosyl cobinamide phosphate guanyltransferase, EC 2.7.1.156
   Adenosyl cobinamide phosphate + GTP + H+ => Adenosine-GDP-cobinamide + Diphosphate  (cytoplasm)
   Genes: ERR2221287.contigs.RAST.CDS.3741 or ERR2221287.contigs.RAST.CDS.2016

4. Adenosylcobalamin 5-phosphate synthase, EC 3.1.3.73
   Adenosine-GDP-cobinamide + N1-(alpha-D-ribosyl)-5,6-dimethylbenzimidazole => Adenosylcobalamin + GMP + H+  (cytoplasm)
   Genes: ERR2221287.contigs.RAST.CDS.2015

5. Adenosyl cobinamide kinase (GTP), EC 2.7.1.156
   Adenosyl cobinamide + GTP => Adenosyl cobinamide phosphate + GDP + H+  (cytoplasm)
   Genes: ERR2221287.contigs.RAST.CDS.3741 or ERR2221287.contigs.RAST.CDS.2016

6. NADH cobIIalamin oxidoreductase, EC 1.16.1.4
   2 Cob(I)alamin + H+ + NAD+ <=> 2 Cob(II)alamin + NADH  (cytoplasm)
   Genes: ERR2221287.contigs.RAST.CDS.3777

7. precorrin-8X methylmutase, EC 5.4.1.2
   cobalt-precorrin 8 <=> Cobyrinate  (cytoplasm)
   Genes: ERR2221287.contigs.RAST.CDS.3756

8. Oxygen Independent coproporphyrinogen-III oxidase, EC 1.3.99.22
   2 S-Adenosyl-L-methionine + Coproporphyrinogen III => 2 CO2 + 2 5-Deoxyadenosine + 2 L-methionine + Protoporphyrinogen IX  (cytoplasm)
   Genes: ERR2221287.contigs.RAST.CDS.457

9. protoporphyrinogen oxidase (anaerobic), EC 1.3.3.4
   3 Fumarate + Protoporphyrinogen IX => Protoporphyrin + 3 Succinate  (cytoplasm)
   Genes: ERR2221287.contigs.RAST.CDS.2627

10. cob(I)yrinic acid a,c-diamide adenosyltransferase, EC 2.5.1.17
   ATP + Cob(I)yrinate a,c diamide + H+ => Adenosyl cobyrinate diamide + triphosphate(5-)  (cytoplasm)
   Genes: ERR2221287.contigs.RAST.CDS.4585 or ERR2221287.contigs.RAST.CDS.3040

11. adenosylcobyric acid synthase (glutamine-hydrolysing), EC 6.3.5.10
   Adenosyl cobyrinate diamide + 4 ATP + 4 L-glutamine + 4 H2O => adenosyl-cobyric acid + 4 ADP + 4 L-glutamate + 4 H+ + 4 phosphate  (cytoplasm)
   Genes: ERR2221287.contigs.RAST.CDS.3742

12. adenosylcobinamide-phosphate synthase, EC 6.3.1.10
   adenosyl-cobyric acid + 1-Aminopropan-2-ol + ATP => Adenosyl cobinamide + ADP + H+ + phosphate  (cytoplasm)
   Genes: ERR2221287.contigs.RAST.CDS.3757

13. adenosylcobinamide-phosphate synthase, EC 6.3.1.10
   adenosyl-cobyric acid + D-1-Aminopropan-2-ol O-phosphate + ATP => Adenosyl cobinamide phosphate + ADP + H+ + phosphate  (cytoplasm)
   Genes: ERR2221287.contigs.RAST.CDS.3757

14. precorrin-3B C17-methyltransferase, EC 2.1.1.131
   S-Adenosyl-L-methionine + Precorrin 3B => S-Adenosyl-L-homocysteine + 3 H+ + Precorrin 4  (cytoplasm)
   Genes: ERR2221287.contigs.RAST.CDS.3750

15. S adenosyl L methionine precorrin 1 C methyltransferase
   S-Adenosyl-L-methionine + Precorrin 1 <=> S-Adenosyl-L-homocysteine + dihydrosirohydrochlorin  (cytoplasm)
   Genes: ERR2221287.contigs.RAST.CDS.3683 or ERR2221287.contigs.RAST.CDS.5287

16. S adenosyl L methionine uroporphyrinogen III C methyltransferase
   S-Adenosyl-L-methionine + Uroporphyrinogen III <=> S-Adenosyl-L-homocysteine + H+ + Precorrin 1  (cytoplasm)
   Genes: ERR2221287.contigs.RAST.CDS.3683 or ERR2221287.contigs.RAST.CDS.5287

17. precorrin-2 C20-methyltransferase, EC 2.1.1.130
   S-Adenosyl-L-methionine + dihydrosirohydrochlorin => S-Adenosyl-L-homocysteine + H+ + Precorrin 3 A  (cytoplasm)
   Genes: ERR2221287.contigs.RAST.CDS.3747

18. precorrin-4 C11-methyltransferase, EC 2.1.1.133
   S-Adenosyl-L-methionine + Precorrin 4 => S-Adenosyl-L-homocysteine + H+ + Precorrin 5  (cytoplasm)
   Genes: ERR2221287.contigs.RAST.CDS.3752

19. precorrin-8X methylmutase, EC 5.4.1.2
   H+ + Precorrin 8 => Hydrogenobyrinate  (cytoplasm)
   Genes: ERR2221287.contigs.RAST.CDS.3756

20. alpha-ribazole 5-phosphate phosphatase, EC 3.1.3.-
   N1-(5-Phospho-alpha-D-ribosyl)-5,6-dimethylbenzimidazole + H2O => phosphate + N1-(alpha-D-ribosyl)-5,6-dimethylbenzimidazole  (cytoplasm)
   Genes: ERR2221287.contigs.RAST.CDS.4502

21. sirohydrochlorin cobaltochelatase, irreversible, EC 4.99.1.3
   Co2+ + sirohydrochlorin => cobalt-precorrin 2 + H+  (cytoplasm)
   Genes: ERR2221287.contigs.RAST.CDS.3748

22. precorrin-2 C20-methyltransferase, EC 2.1.1.130
   S-Adenosyl-L-methionine + cobalt-precorrin 2 => S-Adenosyl-L-homocysteine + cobalt-precorrin 3 + H+  (cytoplasm)
   Genes: ERR2221287.contigs.RAST.CDS.3747

23. precorrin-3B C17-methyltransferase, EC 2.1.1.131
   S-Adenosyl-L-methionine + cobalt-precorrin 3 => S-Adenosyl-L-homocysteine + cobalt-precorrin 4  (cytoplasm)
   Genes: ERR2221287.contigs.RAST.CDS.3750

24. precorrin-4 C11-methyltransferase, EC 2.1.1.133
   S-Adenosyl-L-methionine + cobalt-precorrin 4 => S-Adenosyl-L-homocysteine + cobalt-precorrin 5 + H+  (cytoplasm)
   Genes: ERR2221287.contigs.RAST.CDS.3752

25. sirohydrochlorin ferrochelatase, EC 2.1.1.107, 1.3.1.76, 4.99.1.4
   Fe2+ + sirohydrochlorin => 3 H+ + Siroheme  (cytoplasm)
   Genes: ERR2221287.contigs.RAST.CDS.3748 or ERR2221287.contigs.RAST.CDS.3683 or ERR2221287.contigs.RAST.CDS.5287

26. threonine-phosphate decarboxylase, EC 4.1.1.81
   H+ + L-Threonine O-3-phosphate => D-1-Aminopropan-2-ol O-phosphate + CO2  (cytoplasm)
   Genes: ERR2221287.contigs.RAST.CDS.3783

Genes: ERR2221287.contigs.RAST.CDS.3741, ERR2221287.contigs.RAST.CDS.2016, ERR2221287.contigs.RAST.CDS.3757, ERR2221287.contigs.RAST.CDS.3742, ERR2221287.contigs.RAST.CDS.2015, ERR2221287.contigs.RAST.CDS.3040, ERR2221287.contigs.RAST.CDS.4585, ERR2221287.contigs.RAST.CDS.3777, ERR2221287.contigs.RAST.CDS.3747, ERR2221287.contigs.RAST.CDS.3750, ERR2221287.contigs.RAST.CDS.3752, ERR2221287.contigs.RAST.CDS.3756, ERR2221287.contigs.RAST.CDS.457, ERR2221287.contigs.RAST.CDS.3683, ERR2221287.contigs.RAST.CDS.5287, ERR2221287.contigs.RAST.CDS.2627, ERR2221287.contigs.RAST.CDS.4502, ERR2221287.contigs.RAST.CDS.3748, ERR2221287.contigs.RAST.CDS.3783